Organism: Acer truncatum
Source: MapMan bin assignment (PLAZA 5.0)

Genes assigned to this bin (2):
- Atru.chr3.1822
- Atru.chr10.1488

MapMan bin: Lipid metabolism > lipid droplet-associated activities > associated factor (OBAP)
Identifier: 5.9.7
Parent bin: Lipid metabolism > lipid droplet-associated activities
